spermidine hydroxycinnamic acid conjugates biosynthesis

Organism: Solanum melongena
Source: EggplantCyc enzyme list, placed on PMN pathways by enzyme name (computationally predicted pathway/genome database)

Identifier: PWY-6442
Synonyms: spermidine phenylpropanoid conjugates biosynthesis; polyamine conjugates biosynthesis
Pathway class: Nitrogen-Containing Secondary Compound Biosynthesis
Evidence in the reference record: experimental
References: PMID 19077165, 19762055

Summary (from the reference record of this pathway):
Polyamine hydroxycinnamic acid conjugates (polyamine phenylpropanoid conjugates) belong to the larger group of hydroxycinnamic acid amides. Polyamine conjugates have been identified in flowers of many plant species. Their exact role has not been proved. They may offer pollen grains protection against environmental stresses such as UV irradiation as well as pathogen attack. The accumulation of polyamine conjugates in pollen has also been associated with fertility. Dihydroxyferuloyl-sinapoyl spermidine is the predominant polyamine conjugate found in Arabidopsis flowers buds [PMID 19077165]. The biosynthetic pathway leading to this spermidine conjugate has only been proposed recently. Biochemical and genetic data demonstrated the involvement of a spermidine hydroxycinnamoyl transferase (SHT), an O-methyltransferase (TSM1), and a cytochrome P450 monooxygenase (CYP98A8). Similar gene expression profiles were found for SHT, TSM1 and CYP98A8.

Reaction steps:
1. 3 (E)-4-coumaroyl-CoA + spermidine => 3 H+ + tricoumaroyl spermidine + 3 coenzyme A (EC 2.3.1.M34; RXN-11257)
   enzyme: spermidine:4-coumaroyl-CoA N-acyltransferase, encoded by SME2.5_11473.1_G00001.1
2. tricoumaroyl spermidine + 3 reduced two electron carrier + 3 dioxygen => tricaffeoyl spermidine + 3 oxidized electron carrier + 3 H2O (EC 1.14.99; RXN-11260)
   no enzyme is linked to this step in the database
3. 3 (E)-caffeoyl-CoA + spermidine => 3 H+ + 3 coenzyme A + tricaffeoyl spermidine (EC 2.3.1.M34; RXN-11258)
   enzyme: spermidine:caffeoyl-CoA N-acyltransferase, encoded by SME2.5_11473.1_G00001.1
4. 3 S-adenosyl-L-methionine + tricaffeoyl spermidine => 3 H+ + triferuloyl spermidine + 3 S-adenosyl-L-homocysteine (EC 2.1.1; RXN-11261)
   no enzyme is linked to this step in the database
   follows step 2
5. 3 feruloyl-CoA + spermidine => 3 H+ + 3 coenzyme A + triferuloyl spermidine (EC 2.3.1.M34; RXN-11259)
   enzyme: spermidine:feruloyl-CoA N-acyltransferase, encoded by SME2.5_11473.1_G00001.1
6. triferuloyl spermidine + 3 dioxygen + 3 reduced two electron carrier => trihydroxyferuloyl spermidine + 3 H2O + 3 oxidized electron carrier (EC 1.14.99; RXN-11262)
   no enzyme is linked to this step in the database
   follows step 4
7. S-adenosyl-L-methionine + trihydroxyferuloyl spermidine => H+ + dihydroxyferuloyl-sinapoyl spermidine + S-adenosyl-L-homocysteine (EC 2.1.1; RXN-11263)
   no enzyme is linked to this step in the database

Genes (1): SME2.5_11473.1_G00001.1
